# Methane metabolism - Paraburkholderia kirstenboschensis
KEGG pathway pkf00680
Organism: Paraburkholderia kirstenboschensis (Prokaryotes > Bacteria > Betaproteobacteria > Paraburkholderia)
Projected from a reference pathway through KEGG orthologs, so not all of it need apply to this organism.
Class: Metabolism > Energy metabolism

Methane is metabolized principally by methanotrophs and methanogens in the global carbon cycle. Methanotrophs consume methane as the only source of carbon, while methanogens produce methane as a metabolic byproduct. Methylotrophs, which are microorganisms that can obtain energy for growth by oxidizing one-carbon compounds, such as methanol and methane, are situated between methanotrophs and methanogens. Methanogens can obtain energy for growth by converting a limited number of substrates to methane under anaerobic conditions. Three types of methanogenic pathways are known: CO2 to methane, methanol to methane, and acetate to methane. Methanogens use 2-mercaptoethanesulfonate (CoM; coenzyme M) as the terminal methyl carrier in methanogenesis and have four enzymes for CoM biosynthesis. Coenzyme B-Coenzyme M heterodisulfide reductase (Hdr), requiring for the final reaction steps of methanogenic pathway, is divided into two types: cytoplasmic HdrABC in most methanogens and membrane-bound HdrED in Methanosarcina species. In methanotrophs and methyltrophs methane is oxidized to form formaldehyde, which is at the diverging point for further oxidation to CO2 for energy source and assimilation for biosynthesis. There are three pathways that convert formaldehyde to C2 or C3 compounds: serine pathway, ribulose monophosphate pathway, and xylulose monophosphate pathway. The first two pathways are found in prokaryotes and the third is found in yeast. As a special case of methylotrophs, various amines can be used as carbon sources in trimethylamine metabolism.

## Serine biosynthesis, glycerate-3P => serine (module M00020, complete in this genome)
(1) 3-Phospho-D-glycerate => 3-Phosphonooxypyruvate. 3-Phospho-D-glycerate + NAD+ <=> 3-Phosphonooxypyruvate + NADH + H+ (R01513, EC 1.1.1.95). Catalysed by D-3-phosphoglycerate dehydrogenase / 2-oxoglutarate reductase: RW095_16985, RW095_35370.
(2) 3-Phosphonooxypyruvate => O-Phospho-L-serine. O-Phospho-L-serine + 2-Oxoglutarate <=> 3-Phosphonooxypyruvate + L-Glutamate (R04173, EC 2.6.1.52). Catalysed by phosphoserine aminotransferase: serC (RW095_02570), serC (RW095_23340), serC (RW095_38400).
(3) O-Phospho-L-serine => L-Serine. O-Phospho-L-serine + H2O <=> L-Serine + Orthophosphate (R00582, EC 3.1.3.3). Catalysed by phosphoserine phosphatase: serB (RW095_27465).

## Formaldehyde assimilation, serine pathway (module M00346, partly present)
(1) Glycine => L-Serine. 5,10-Methylenetetrahydrofolate + Glycine + H2O <=> Tetrahydrofolate + L-Serine (R00945, EC 2.1.2.1). Catalysed by glycine hydroxymethyltransferase: glyA (RW095_14765), glyA (RW095_14800), RW095_22325, glyA (RW095_37760).
(2) L-Serine => Hydroxypyruvate. L-Serine + Glyoxylate <=> Hydroxypyruvate + Glycine (R00588, EC 2.6.1.45). Catalysed by alanine-glyoxylate transaminase / serine-glyoxylate transaminase / serine-pyruvate transaminase: RW095_15330.
(3) Hydroxypyruvate => D-Glycerate. D-Glycerate + NAD+ <=> Hydroxypyruvate + NADH + H+ (R01388, EC 1.1.1.29). Catalysed by glycerate dehydrogenase: RW095_22010, RW095_24585.
(4) D-Glycerate => 2-Phospho-D-glycerate. Reaction R08572. No gene is listed for this step.
(5) 2-Phospho-D-glycerate <=> Phosphoenolpyruvate. 2-Phospho-D-glycerate <=> Phosphoenolpyruvate + H2O (R00658, EC 4.2.1.11). Catalysed by enolase 1/2/3: eno (RW095_25360).
(6) Phosphoenolpyruvate => Oxaloacetate. Orthophosphate + Oxaloacetate <=> H2O + Phosphoenolpyruvate + CO2 (R00345, EC 4.1.1.31). Catalysed by phosphoenolpyruvate carboxylase: ppc (RW095_39760).
(7) Oxaloacetate => (S)-Malate. (S)-Malate + NAD+ <=> Oxaloacetate + NADH + H+ (R00342, EC 1.1.1.37). Catalysed by malate dehydrogenase: RW095_15680.
(8) (S)-Malate => L-Malyl-CoA. Reaction R01256. No gene is listed for this step.
(9) L-Malyl-CoA => Glyoxylate. L-Malyl-CoA <=> Acetyl-CoA + Glyoxylate (R00473, EC 4.1.3.24). Catalysed by malyl-CoA/(S)-citramalyl-CoA lyase: RW095_22000.
(10) Glyoxylate => Glycine. Reaction R00588 (RW095_15330), as in step 2 of module M00346.

## Formaldehyde assimilation, xylulose monophosphate pathway (module M00344, partly present)
(1) Formaldehyde => Glycerone. Reaction R01440. No gene is listed for this step.
(2) Glycerone => Glycerone phosphate. Reaction R01011. No gene is listed for this step.
(3) Glycerone phosphate <=> D-Fructose 1,6-bisphosphate. D-Fructose 1,6-bisphosphate <=> Glycerone phosphate + D-Glyceraldehyde 3-phosphate (R01068, EC 4.1.2.13). Catalysed by fructose-bisphosphate aldolase, class I: RW095_21360; fructose-bisphosphate aldolase, class II: fba (RW095_18755), fba (RW095_32035).
(4) D-Fructose 1,6-bisphosphate => D-Fructose 6-phosphate. D-Fructose 1,6-bisphosphate + H2O <=> D-Fructose 6-phosphate + Orthophosphate (R00762, EC 3.1.3.11). Catalysed by fructose-1,6-bisphosphatase I / sedoheptulose-1,7-bisphosphatase: RW095_18740; fructose-1,6-bisphosphatase I: RW095_23015.

## Further reactions
- CO2 => Formylmethanofuran. Formylmethanofuran + 2 Oxidized ferredoxin + H2O <=> Methanofuran + 2 Reduced ferredoxin + CO2 + 2 H+ (R03015, EC 1.2.7.12). Catalysed by formylmethanofuran dehydrogenase subunit A: RW095_18680; formylmethanofuran dehydrogenase subunit B: RW095_18685; formylmethanofuran dehydrogenase subunit C: RW095_18670.
- Formylmethanofuran => 5-Formyl-5,6,7,8-tetrahydromethanopterin. Formylmethanofuran + 5,6,7,8-Tetrahydromethanopterin <=> Methanofuran + 5-Formyl-5,6,7,8-tetrahydromethanopterin (R03390, EC 2.3.1.101). Catalysed by formylmethanofuran--tetrahydromethanopterin N-formyltransferase: fhcD (RW095_18675).
- 5-Formyl-5,6,7,8-tetrahydromethanopterin <=> 5,10-Methenyltetrahydromethanopterin. 5,10-Methenyltetrahydromethanopterin + H2O <=> 5-Formyl-5,6,7,8-tetrahydromethanopterin + H+ (R03464, EC 3.5.4.27). Catalysed by methenyltetrahydromethanopterin cyclohydrolase: mch (RW095_18805).
- Acetate <=> Acetyl phosphate. ATP + Acetate <=> ADP + Acetyl phosphate (R00315, EC 2.7.2.1). Catalysed by acetate kinase: RW095_18240, RW095_21410, RW095_05540.
- Acetyl phosphate <=> Acetyl-CoA. Acetyl-CoA + Orthophosphate <=> CoA + Acetyl phosphate (R00230, EC 2.3.1.8). Catalysed by phosphate acetyltransferase: RW095_18235, RW095_05545.
- Acetate <=> Acetyl-CoA. ATP + Acetate + CoA <=> AMP + Diphosphate + Acetyl-CoA (R00235, EC 6.2.1.1). Catalysed by acetyl-CoA synthetase: RW095_19350, acs (RW095_30820).
- [5-(Aminomethyl)furan-3-yl]methyl phosphate => [5-(Aminomethyl)furan-3-yl]methyl diphosphate. [5-(Aminomethyl)furan-3-yl]methyl phosphate + ATP <=> [5-(Aminomethyl)furan-3-yl]methyl diphosphate + ADP (R11039, EC 2.7.4.31). Catalysed by 5-(aminomethyl)-3-furanmethanol phosphate kinase: RW095_18705.
- (2R)-3-Sulfolactate => 3-Sulfopyruvate. (2R)-3-Sulfolactate + NAD+ <=> 3-Sulfopyruvate + NADH + H+ (R07136, EC 1.1.1.37). Catalysed by malate dehydrogenase: RW095_15680.
- Methanol => Formaldehyde. Methanol + 2 Ferricytochrome cL <=> Formaldehyde + 2 Ferrocytochrome cL + 2 H+ (R01146, EC 1.1.2.10). Catalysed by lanthanide-dependent methanol dehydrogenase: RW095_18830.
- L-Serine => 5,10-Methylenetetrahydromethanopterin. L-Serine + 5,6,7,8-Tetrahydromethanopterin <=> 5,10-Methylenetetrahydromethanopterin + Glycine + H2O (R09099, EC 2.1.2.1). Catalysed by glycine hydroxymethyltransferase: glyA, RW095_22325.
- 5,10-Methylenetetrahydromethanopterin => 5,10-Methenyltetrahydromethanopterin. 5,10-Methylenetetrahydromethanopterin + NADP+ <=> 5,10-Methenyltetrahydromethanopterin + NADPH (R08059, EC 1.5.1.-). Catalysed by methylene-tetrahydromethanopterin dehydrogenase: RW095_18815.
- 2-Phospho-D-glycerate <=> 3-Phospho-D-glycerate (R01518, EC 5.4.2.11). Catalysed by 2,3-bisphosphoglycerate-dependent phosphoglycerate mutase: gpmA (RW095_36665); 2,3-bisphosphoglycerate-dependent phosphoglycerate mutase: RW095_32375.
- Formate => CO2. Formate + NAD+ <=> H+ + CO2 + NADH (R00519, EC 1.17.1.9). Catalysed by formate dehydrogenase major subunit: fdnG (RW095_07420), fdhF (RW095_23260); formate dehydrogenase iron-sulfur subunit: fdxH (RW095_07425), RW095_23265; formate dehydrogenase subunit delta: RW095_23255; formate dehydrogenase subunit gamma: RW095_07430, RW095_23270.
- Formylmethanofuran => Formate. Formylmethanofuran + H2O <=> Formate + Methanofuran (R08060, EC 1.2.7.12). Catalysed by formylmethanofuran dehydrogenase subunit A: RW095_18680; formylmethanofuran dehydrogenase subunit B: RW095_18685; formylmethanofuran dehydrogenase subunit C: RW095_18670.
- Pyruvate => Phosphoenolpyruvate. ATP + Pyruvate + H2O <=> AMP + Phosphoenolpyruvate + Orthophosphate (R00199, EC 2.7.9.2). Catalysed by pyruvate, water dikinase: ppsA (RW095_26010).
- Formaldehyde => Formate. Formaldehyde + NAD+ + H2O <=> Formate + NADH + H+ (R00604, EC 1.2.1.46). Catalysed by glutathione-independent formaldehyde dehydrogenase: RW095_14395, fdhA (RW095_22335), RW095_13555.
- S-(Hydroxymethyl)glutathione => S-Formylglutathione. S-(Hydroxymethyl)glutathione + NAD+ <=> S-Formylglutathione + NADH + H+ (R06983, EC 1.1.1.284). Catalysed by S-(hydroxymethyl)glutathione dehydrogenase / alcohol dehydrogenase: RW095_31910.
- S-Formylglutathione => Formate. S-Formylglutathione + H2O <=> Formate + Glutathione (R00527, EC 3.1.2.12). Catalysed by S-formylglutathione hydrolase: fghA (RW095_31905).
- 5,6,7,8-Tetrahydromethanopterin + Formaldehyde => 5,10-Methylenetetrahydromethanopterin. 5,6,7,8-Tetrahydromethanopterin + Formaldehyde <=> 5,10-Methylenetetrahydromethanopterin + H2O (R08058, EC 4.2.1.147). Catalysed by 5,6,7,8-tetrahydromethanopterin hydro-lyase: fae (RW095_15450), fae (RW095_18790).

## Other genes on the map
- RW095_18865: calcium incorporation protein MxaA [K16256]
- RW095_18870: VWA domain-containing protein [K16257]
- RW095_18875: tetratricopeptide repeat protein [K16258]
- RW095_18880: MxaL protein [K16259]

## Compounds on the reference map, across all species
CO2; Pyruvate; Acetyl-CoA; Acetate; Oxaloacetate; Glycine; Glyoxylate; Formate; L-Serine; Formaldehyde; Phosphoenolpyruvate; L-Tyrosine; D-Fructose 6-phosphate; Tetrahydrofolate; Glycerone phosphate; D-Glyceraldehyde 3-phosphate; Methanol; 5,10-Methylenetetrahydrofolate; (S)-Malate; Hydroxypyruvate; Glycerone; 3-Phospho-D-glycerate; D-Ribulose 5-phosphate; Methylamine; Acetyl phosphate; D-Xylulose 5-phosphate; CO; D-Glycerate; 2-Oxoadipate; D-Fructose 1,6-bisphosphate; Tyramine; Dimethylamine; Trimethylamine; Sulfoacetaldehyde; 2-Phospho-D-glycerate; Methanofuran; Coenzyme F420; Formylmethanofuran; O-Phospho-L-serine; S-Formylglutathione; N-Methyl-L-glutamate; Reduced coenzyme F420; Trimethylamine N-oxide; 5,6,7,8-Tetrahydromethanopterin; 5-Formyl-5,6,7,8-tetrahydromethanopterin; Methane; 3-Phosphonooxypyruvate; Coenzyme M; 2-(Methylthio)ethanesulfonate; 5,10-Methenyltetrahydromethanopterin; L-Malyl-CoA; 5,10-Methylenetetrahydromethanopterin; 5-Methyl-5,6,7,8-tetrahydromethanopterin; Coenzyme B; 5-Amino-6-(1-D-ribitylamino)uracil; Coenzyme M 7-mercaptoheptanoylthreonine-phosphate heterodisulfide; 3-Sulfopyruvate; D-arabino-Hex-3-ulose 6-phosphate; (2R)-O-Phospho-3-sulfolactate; (2R)-3-Sulfolactate; S-(Hydroxymethyl)glutathione; (R)-(Homo)2-citrate; 2-Oxopimelate; 2-Oxosuberate; 7-Oxoheptanoic acid; 7-Mercaptoheptanoic acid; 7-Mercaptoheptanoylthreonine; (-)-threo-Iso(homo)2-citrate; (R)-(Homo)3-citrate; (-)-threo-Iso(homo)3-citrate; 5-Methyl-H4SPT; Tetrahydrosarcinapterin; Coenzyme F420-3; Coenzyme F420-1; Coenzyme F420-0; 7,8-Didemethyl-8-hydroxy-5-deazariboflavin; (2S)-Lactyl-2-diphospho-5'-guanosine; (2S)-2-Phospholactate; cis-(Homo)2-aconitate; cis-(Homo)3-aconitate; gamma-Glutamyltyramine; (5-Formylfuran-3-yl)methyl phosphate; [5-(Aminomethyl)furan-3-yl]methyl phosphate; [5-(Aminomethyl)furan-3-yl]methyl diphosphate; (4-{4-[2-(gamma-L-Glutamylamino)ethyl]phenoxymethyl}furan-2-yl)methanamine; 5-Amino-5-(4-hydroxybenzyl)-6-(D-ribitylimino)-5,6-dihydrouracil; Dehydro coenzyme F420-0; Enolpyruvoyl-2-diphospho-5'-guanosine

## Modules complete in this genome
- Serine biosynthesis, glycerate-3P => serine (M00020)

## Related pathways
- Glycolysis / Gluconeogenesis; Pentose phosphate pathway; Glycine, serine and threonine metabolism; Lysine biosynthesis; Glyoxylate and dicarboxylate metabolism; Other carbon fixation pathways; Riboflavin metabolism; Folate biosynthesis; Nitrogen metabolism; Sulfur metabolism
